Carbohydrate-active enzymes of one genome, by CAZy family (locus or protein name [GenBank protein]).
Glycoside Hydrolases (GH) in 34 proteins; GlycosylTransferases (GT) in 37 proteins; Carbohydrate Esterases (CE) in 2 proteins; Carbohydrate-Binding Modules (CBM) in 9 proteins

GH2
  XFFB_11690 [ALR09736.1]
  XFFB_10285 [ALR09512.2]
GH3
  XFFB_07730 [ALR10041.1]
  XFFB_11685 [ALR09735.1]
  XFFB_01840 [ALR08195.2]
  XFFB_10290 [ALR09513.2]
GH5
  XFFB_09805 [ALR09440.1]
  XFFB_11740 [ALR09744.2]
GH5+CBM2
  XFFB_11575 [ALR09719.1]
GH5+CBM63
  XFFB_11555 [ALR09716.1]
  XFFB_10425 (fragment) [ALR09532.2]
GH6+CBM2
  XFFB_02215 [ALR08252.1]
GH18
  XFFB_10275 [ALR09510.2]
GH20
  XFFB_11695 [ALR09737.1]
GH23
  XFFB_02605 [ALR08315.1]
  XFFB_07710 [ALR09097.2]
GH24
  XFFB_07420 [ALR10033.1]
  XFFB_11090 [ALR09638.1]
  XFFB_05040 [ALR08697.1]
  XFFB_08930 [ALR09297.1]
  XFFB_06085 [ALR08852.1]
  XFFB_02140 [ALR08241.2]
  XFFB_09575 [AWG45348.1]
GH25
  XFFB_06385 [ALR08894.1]
  XFFB_03180 [ALR08410.2]
GH29
  XFFB_00440 [ALR07962.1]
GH35
  XFFB_11665 [ALR09731.1]
GH92
  XFFB_11670 [ALR09732.1]
GH103
  XFFB_06620 [ALR08926.2]
GH125
  XFFB_11675 [ALR09733.1]
GH144
  XFFB_02940 [ALR08369.2]
GHnc
  XFFB_03925 [ALR08524.1]
  XFFB_012270 [AWG45473.1]
  XFFB_06625 [ALR08927.2]
GT2
  XFFB_07045 [ALR08989.1]
  XFFB_00770 [ALR08012.1]
  XFFB_10220 [ALR10075.1]
  XFFB_05935 [ALR08829.1]
  XFFB_10275 [ALR09510.1]
  XFFB_10270 [ALR10078.1]
  XFFB_00765 [ALR08011.2]
  XFFB_04260 [ALR08581.2]
  XFFB_05980 [AWG45271.1]
GT4
  XFFB_00420 [ALR07959.1]
  XFFB_11810 [ALR09756.1]
  XFFB_03065 [ALR08391.1]
  XFFB_06295 [ALR08881.1]
  XFFB_10135 [ALR09491.2]
  XFFB_03270 [ALR08424.2]
  XFFB_10165 [ALR09496.2]
  XFFB_07255 [ALR09025.2]
GT4+GT4
  XFFB_11850 [ALR09761.1]
  XFFB_07065 [ALR08993.1]
  XFFB_10125 [ALR09489.2]
GT9
  XFFB_06515 [ALR08910.2]
GT19
  XFFB_09110 [AWG45341.1]
GT26
  XFFB_06275 [ALR08878.1]
  XFFB_03290 [ALR09939.2]
GT28
  XFFB_10475 [ALR09540.2]
GT30
  XFFB_00435 [ALR09888.1]
GT51
  XFFB_08005 [ALR09147.1]
  XFFB_05770 [ALR08806.1]
  XFFB_10140 [ALR09492.2]
  XFFB_01550 [ALR08144.2]
  XFFB_04315 [ALR08590.2]
GT70
  XFFB_06280 [ALR08879.1]
  XFFB_03285 [ALR08426.2]
GT119
  XFFB_10480 [ALR09541.2]
  XFFB_07910 [ALR09129.2]
GT121
  XFFB_05985 [ALR08838.2]
  XFFB_00425 [ALR07960.1]
CE9
  XFFB_03045 [ALR08387.1]
CE11
  XFFB_10445 [ALR10084.2]
CBM32
  XFFB_02960 [ALR08372.2]
CBM50
  XFFB_11730 [ALR09742.1]
  XFFB_05370 [ALR08742.1]
  XFFB_10245 [ALR09507.2]
  XFFB_09935 [ALR09459.2]

Name of this entry: Xylella fastidiosa Fb7.